Gluconeogenesis in Kroppenstedtia pulmonis

Class: Carbohydrate biosynthesis. Proteins placed by automatic annotation (unreviewed entries).

Member: glucose-6-phosphate isomerase (EC 5.3.1.9). Genes: pgi (GXN76_09535, A0A7D4BWA0)
  alpha-D-glucose 6-phosphate = beta-D-fructose 6-phosphate [RHEA:11816]
Member: triose-phosphate isomerase (EC 5.3.1.1). Genes: tpiA (GXN76_01275, A0A7D3XKT7)
  D-glyceraldehyde 3-phosphate = dihydroxyacetone phosphate [RHEA:18585]
Member: phosphoenolpyruvate carboxykinase (ATP) (EC 4.1.1.49). Genes: pckA (GXN76_02895, A0A7D3XZB3)
  oxaloacetate + ATP = phosphoenolpyruvate + ADP + CO2 [RHEA:18617]
